One subsystem of AGORA2 Lactobacillus kefiranofaciens ZW3, a genome-scale metabolic model of Lactobacillus kefiranofaciens ZW3, version 2.01: 4 reactions and 6 genes.
Reactions are grouped by the subsystem they have in other AGORA2 strains.

1. Adenine Phosphoribosyltransferase, EC 2.4.2.7, 2.4.2.8
   Adenine + 5-Phospho-alpha-D-ribose 1-diphosphate => AMP + Diphosphate  (cytoplasm)
   Genes: WANG_RS02575

2. Guanine Phosphoribosyltransferase, EC 2.4.2.22, 2.4.2.7, 2.4.2.8
   Guanine + 5-Phospho-alpha-D-ribose 1-diphosphate => GMP + Diphosphate  (cytoplasm)
   Genes: WANG_RS03180 or WANG_RS05590

3. Hypoxanthine Phosphoribosyltransferase (Hypoxanthine), EC 2.4.2.8
   Hypoxanthine + 5-Phospho-alpha-D-ribose 1-diphosphate => IMP + Diphosphate  (cytoplasm)
   Genes: WANG_RS05590 or WANG_RS03180

4. uracil phosphoribosyltransferase, EC 2.4.2.9
   5-Phospho-alpha-D-ribose 1-diphosphate + uracil => Diphosphate + UMP  (cytoplasm)
   Genes: (WANG_RS05790 or WANG_RS01925) and (WANG_RS04900 or WANG_RS01925 or WANG_RS05790)

Subsystem: Nucleotide salvage pathway